A KEGG organism pathway
Organism: Cervus canadensis (wapiti) (Eukaryotes > Animals > Mammals > Artiodactyla)
Genes are placed on KEGG's reference pathway by orthology. The organism may not use every step.

Interactions and regulation (reference wiring, genes placed by orthology):
- Key: -> activation, -| inhibition, => induced expression, =| repressed expression, --- binding, -+- dissociation, ..> indirect effect, -/- lost interaction, ... state change.
- L-Noradrenaline -> ADRB1/ADRB2/ADRB3; ADRA1A/ADRA1B/ADRA1D
- ADRB1/ADRB2/ADRB3 -> 122448612 [GNAS]/122448614 [GNAS]/122454307 [GNAS]
- 122448612 [GNAS]/122448614 [GNAS]/122454307 [GNAS] -> ADCY1 group (ADCY1, ADCY2, ADCY3, ADCY4, ADCY5, ADCY6, ADCY7, ADCY8, ADCY9)
- ADCY1 group -> 3',5'-Cyclic AMP
- 3',5'-Cyclic AMP -> PRKACB/PRKACA
- PRKACB/PRKACA ..> VAMP2
- ADRA1A/ADRA1B/ADRA1D -> GNAQ
- GNAQ -> PLCB3 group (PLCB3, PLCB2, PLCB1, PLCB4)
- PLCB3 group -> Diacylglycerol; D-myo-Inositol 1,4,5-trisphosphate
- Diacylglycerol -> PRKCA/PRKCB/PRKCG
- D-myo-Inositol 1,4,5-trisphosphate -> ITPR1/ITPR2/ITPR3
- Acetylcholine -> CHRM3
- CHRM3 -> GNAQ
- Calcium cation -> CALM3 group (CALM3, CALM2, CALML4, CALM1, CALML6, 122420753 [CALM], 122445547 [CALM], 122448285 [CALM], 122448900 [CALM], 122453208 [CALM])
- Calcium cation ..> KCNN4; KCNMA1; BEST2; AQP5
- CALM3 group -> NOS1
- NOS1 -> Nitric oxide
- Nitric oxide -> GUCY1A2 group (GUCY1A2, GUCY1A1, GUCY1B1, 122447224 [GUCY1B])
- GUCY1A2 group -> 3',5'-Cyclic GMP
- 3',5'-Cyclic GMP -> PRKG1/PRKG2
- PRKG1/PRKG2 -> CD38/BST1
- CD38/BST1 -> Cyclic ADP-ribose
- Cyclic ADP-ribose -> RYR3
- AQP5 ... AQP5

Genes:
- 122436616: alpha-amylase 2B isoform X1 [K01176; EC 3.2.1.1]
- 122436618: pancreatic alpha-amylase [K01176; EC 3.2.1.1]
- CD38 (122428274): ADP-ribosyl cyclase/cyclic ADP-ribose hydrolase 1 [K01242; EC 3.2.2.6, 2.4.99.20]
- FXYD2 (122449662): sodium/potassium-transporting ATPase subunit gamma (FXYD domain-containing ion transport regulator 2) [K01538]
- ATP1A3 (122420162): sodium\/potassium-transporting ATPase subunit alpha-3 isoform X1 [K01539; EC 7.2.2.13]
- ATP1A4 (122430948): sodium\/potassium-transporting ATPase subunit alpha-4 [K01539; EC 7.2.2.13]
- 122430955: sodium\/potassium-transporting ATPase subunit alpha-2 [K01539; EC 7.2.2.13]
- ATP1A1 (122435720): sodium\/potassium-transporting ATPase subunit alpha-1 isoform X1 [K01539; EC 7.2.2.13]
- ATP1B4 (122434997): protein ATP1B4 isoform X1 [K01540]
- ATP1B3 (122445250): sodium/potassium-transporting ATPase subunit beta-3 [K01540]
- ATP1B2 (122445832): sodium/potassium-transporting ATPase subunit beta-2 [K01540]
- 122450343: sodium/potassium-transporting ATPase subunit beta-3-like [K01540]
- ATP1B1 (122452596): sodium/potassium-transporting ATPase subunit beta-1 [K01540]
- 122420753: calmodulin-1-like [K02183]
- CALM3 (122420755): calmodulin-3 [K02183]
- CALM2 (122441648): calmodulin-2 [K02183]
- CALML4 (122443081): calmodulin-like protein 4 isoform X1 [K02183]
- CALM1 (122443955): calmodulin-1 isoform X1 [K02183]
- 122445547: calmodulin-1 [K02183]
- 122448285: calmodulin-like [K02183]
- 122448900: calmodulin-2/4-like [K02183]
- CALML6 (122451732): LOW QUALITY PROTEIN: calmodulin-like protein 6 [K02183]
- 122453208: calmodulin-1-like [K02183]
- PRKCA (122424748): protein kinase C alpha type isoform X1 [K02677; EC 2.7.11.13]
- CHRM3 (122446587): muscarinic acetylcholine receptor M3 [K04131]
- ADRA1A (122431856): alpha-1A adrenergic receptor isoform X1 [K04135]
- ADRA1B (122439616): alpha-1B adrenergic receptor [K04136]
- ADRA1D (122448432): alpha-1D adrenergic receptor [K04137]
- ADRB1 (122446563): beta-1 adrenergic receptor [K04141]
- ADRB2 (122439736): beta-2 adrenergic receptor [K04142]
- ADRB3 (122432611): beta-3 adrenergic receptor isoform X1 [K04143]
- PRKACB (122436774): cAMP-dependent protein kinase catalytic subunit beta isoform X1 [K04345; EC 2.7.11.11]
- PRKACA (122440547): cAMP-dependent protein kinase catalytic subunit alpha [K04345; EC 2.7.11.11]
- 122448612: guanine nucleotide-binding protein G(s) subunit alpha isoforms short isoform X1 [K04632]
- 122448614: neuroendocrine secretory protein 55 [K04632]
- 122454307: uncharacterized protein LOC122454307 [K04632]
- GNAQ (122453031): guanine nucleotide-binding protein G(q) subunit alpha [K04634]
- KCNMA1 (122446347): potassium large conductance calcium-activated channel subfamily M alpha member 1 [K04936]
- KCNN4 (122421528): potassium intermediate/small conductance calcium-activated channel subfamily N member 4 [K04945]
- ITPR1 (122424343): inositol 1,4,5-trisphosphate receptor type 1 isoform X1 [K04958]
- ITPR2 (122423671): inositol 1,4,5-trisphosphate receptor type 2 isoform X1 [K04959]
- ITPR3 (122430147): inositol 1,4,5-trisphosphate receptor type 3 [K04960]
- RYR3 (122443334): ryanodine receptor 3 isoform X1 [K04963]
- TRPV6 (122438763): transient receptor potential cation channel subfamily V member 6 [K04975]
- SLC9A1 (122426216): sodium/hydrogen exchanger 1 [K05742]
- ATP2B2 (122424754): plasma membrane calcium-transporting ATPase 2 isoform X1 [K05850; EC 7.2.2.10]
- ATP2B1 (122427749): plasma membrane calcium-transporting ATPase 1 isoform X1 [K05850; EC 7.2.2.10]
- ATP2B3 (122434337): plasma membrane calcium-transporting ATPase 3 isoform X1 [K05850; EC 7.2.2.10]
- ATP2B4 (122452370): plasma membrane calcium-transporting ATPase 4 isoform X1 [K05850; EC 7.2.2.10]
- PLCB3 (122430651): 1-phosphatidylinositol 4,5-bisphosphate phosphodiesterase beta-3 isoform X1 [K05858; EC 3.1.4.11]
- PLCB2 (122443383): 1-phosphatidylinositol 4,5-bisphosphate phosphodiesterase beta-2 isoform X1 [K05858; EC 3.1.4.11]
- PLCB1 (122448380): 1-phosphatidylinositol 4,5-bisphosphate phosphodiesterase beta-1 isoform X1 [K05858; EC 3.1.4.11]
- PLCB4 (122448381): 1-phosphatidylinositol 4,5-bisphosphate phosphodiesterase beta-4 isoform X1 [K05858; EC 3.1.4.11]
- PRKG1 (122446215): cGMP-dependent protein kinase 1 isoform X1 [K07376; EC 2.7.11.12]
- ADCY1 (122438514): adenylate cyclase type 1 [K08041; EC 4.6.1.1]
- ADCY2 (122454210): adenylate cyclase type 2 isoform X1 [K08042; EC 4.6.1.1]
- ADCY3 (122441999): adenylate cyclase type 3 [K08043; EC 4.6.1.1]
- ADCY4 (122443147): adenylate cyclase type 4 [K08044; EC 4.6.1.1]
- ADCY5 (122444643): adenylate cyclase type 5 [K08045; EC 4.6.1.1]
- ADCY6 (122427399): adenylate cyclase type 6 isoform X1 [K08046; EC 4.6.1.1]
- ADCY7 (122421548): adenylate cyclase type 7 [K08047; EC 4.6.1.1]
- ADCY8 (122451315): adenylate cyclase type 8 isoform X1 [K08048; EC 4.6.1.1]
- ADCY9 (122432769): adenylate cyclase type 9 isoform X1 [K08049; EC 4.6.1.1]
- AQP5 (122427693): aquaporin-5 [K09867]
- SLC12A2 (122440121): solute carrier family 12 (sodium/potassium/chloride transporter), member 2 [K10951]
- GUCY1A2 (122449537): guanylate cyclase soluble subunit alpha-2 [K12318; EC 4.6.1.2]
- GUCY1A1 (122453663): guanylate cyclase soluble subunit alpha-1 [K12318; EC 4.6.1.2]
- 122447224: guanylate cyclase soluble subunit beta-2-like isoform X1 [K12319; EC 4.6.1.2]
- GUCY1B1 (122453650): guanylate cyclase soluble subunit beta-1 isoform X1 [K12319; EC 4.6.1.2]
- LPO (122450831): lactoperoxidase [K12550; EC 1.11.1.7]
- NOS1 (122423224): nitric oxide synthase, brain isoform X1 [K13240; EC 1.14.13.39]
- VAMP2 (122445529): vesicle-associated membrane protein 2 [K13504]
- SLC4A2 (122438870): solute carrier family 4 (anion exchanger), member 2 [K13855]
- BEST2 (122440497): bestrophin-2 [K13879]
- 122448243: cystatin-C [K13899]
- MUC5B (122430760): mucin-5 [K13908]
- MUC5AC (122431221): mucin-5 [K13908]
- DMBT1 (122445844): deleted in malignant brain tumors 1 protein [K13912]
- 122446765: deleted in malignant brain tumors 1 protein [K13912]
- 122427373: lysozyme C, milk isozyme [K13915; EC 3.2.1.17]
- 122427514: lysozyme C, intestinal isozyme [K13915; EC 3.2.1.17]
- 122427515: lysozyme C, intestinal isozyme-like [K13915; EC 3.2.1.17]
- 122427516: lysozyme C, milk isozyme-like [K13915; EC 3.2.1.17]
- 122427527: lysozyme C-1\/C-2-like [K13915; EC 3.2.1.17]
- 122427559: lysozyme C, kidney isozyme [K13915; EC 3.2.1.17]
- 122427576: lysozyme C-1\/C-2 [K13915; EC 3.2.1.17]
- 122424365: cathelicidin-4-like [K13916]
- BST1 (122428330): ADP-ribosyl cyclase/cyclic ADP-ribose hydrolase 2 isoform X1 [K18152; EC 3.2.2.6, 2.4.99.20]
- PRKG2 (122428219): cGMP-dependent protein kinase 2 isoform X1 [K19477; EC 2.7.11.12]
- PRKCB (122433081): protein kinase C beta type isoform X1 [K19662; EC 2.7.11.13]
- PRKCG (122420171): protein kinase C gamma type [K19663; EC 2.7.11.13]

The pathway described above: Salivary secretion - Cervus canadensis (wapiti)
KEGG pathway ccad04970
Class: Organismal Systems > Digestive system
